Organism: Gilliamella apicola wkB1, genome GCF_000599985.1 (Gammaproteobacteria); 11 of 15 orthologous groups of one pathway present.

- AccA, Acetyl-CoA carboxylase alpha subunit (COG0825; EC 6.4.1.2): GAPWK_RS12210 (WP_038517553.1, 319 aa)
- AccB, Biotin carboxyl carrier protein (COG0511): GAPWK_RS10280 (WP_025316141.1, 155 aa)
- AccC, Biotin carboxylase (COG0439; EC 6.3.4.14): GAPWK_RS10285 (WP_025316142.1, 448 aa)
- AccD, Acetyl-CoA carboxylase beta subunit (COG0777; EC 6.4.1.2): GAPWK_RS11745 (WP_025316419.1, 296 aa)
- FabD, Malonyl CoA-acyl carrier protein transacylase (COG0331; EC 2.3.1.39): GAPWK_RS12235 (WP_025316505.1, 311 aa)
- FabH, 3-oxoacyl-[acyl-carrier-protein] synthase III (COG0332; EC 2.3.1.41;EC 2.3.1.180): GAPWK_RS12240 (WP_025316506.1, 317 aa)
- FabG, 3-oxoacyl-[acyl-carrier-protein] reductase (COG1028; EC 1.1.1.100): GAPWK_RS00050 (WP_025314267.1, 266 aa), GAPWK_RS01585 (WP_025314545.1, 259 aa), GAPWK_RS06240 (WP_025315399.1, 279 aa), GAPWK_RS09595 (WP_025316020.1, 295 aa), GAPWK_RS11185 (WP_025316315.1, 251 aa), GAPWK_RS12230 (WP_025316504.1, 244 aa)
- FabA, 3-hydroxymyristoyl/3-hydroxydecanoyl-[acyl carrier protein] dehydratase (COG0764; EC 4.2.1.59): GAPWK_RS04765 (WP_025315129.1, 173 aa), GAPWK_RS13780 (WP_025316798.1, 148 aa)
- FabI, Enoyl-[acyl-carrier-protein] reductase (COG0623; EC 1.3.1.9): GAPWK_RS00860 (WP_025314413.1, 262 aa)
- FabB, 3-oxoacyl-[acyl-carrier-protein] synthase (COG0304; EC 2.3.1.41): GAPWK_RS08710 (WP_025315848.1, 403 aa), GAPWK_RS12220 (WP_025316502.1, 414 aa)
- AcpP, Acyl carrier protein (COG0236): GAPWK_RS08035 (WP_025315724.1, 4960 aa)
Not found in this genome: PaaJ (COG0183), FadB (COG1250), CaiD (COG1024), CaiA (COG1960)

Pathway or system: Fatty acids biosynthesis.
